Organism: Capsella grandiflora
Source: PlantRegMap
Method: promoter scan with the factor's binding motif, no further support

Genes with the motif in their promoter (252):
Cagra.0001s0025 Cagra.0003s0007 Cagra.0004s0025 Cagra.0050s0044 Cagra.0053s0027 Cagra.0056s0001 Cagra.0062s0042 Cagra.0084s0042 Cagra.0084s0058 Cagra.0090s0018 Cagra.0096s0018 Cagra.0133s0095 Cagra.0147s0019 Cagra.0147s0057 Cagra.0149s0009 Cagra.0202s0054 Cagra.0210s0011 Cagra.0239s0002 Cagra.0248s0093 Cagra.0255s0002 Cagra.0259s0004 Cagra.0268s0015 Cagra.0301s0066 Cagra.0301s0113 Cagra.0342s0045
Cagra.0407s0008 Cagra.0427s0003 Cagra.0430s0034 Cagra.0448s0009 Cagra.0483s0027 Cagra.0493s0014 Cagra.0495s0027 Cagra.0537s0001 Cagra.0566s0018 Cagra.0568s0058 Cagra.0568s0242 Cagra.0570s0042 Cagra.0575s0002 Cagra.0605s0062 Cagra.0605s0104 Cagra.0618s0002 Cagra.0622s0003 Cagra.0666s0025 Cagra.0666s0026 Cagra.0683s0001 Cagra.0684s0003 Cagra.0698s0011 Cagra.0698s0012 Cagra.0698s0029 Cagra.0716s0002
Cagra.0796s0020 Cagra.0799s0105 Cagra.0824s0009 Cagra.0824s0016 Cagra.0824s0062 Cagra.0824s0074 Cagra.0824s0079 Cagra.0824s0126 Cagra.0824s0127 Cagra.0860s0007 Cagra.0860s0029 Cagra.0897s0017 Cagra.0897s0073 Cagra.0917s0032 Cagra.0917s0069 Cagra.0925s0057 Cagra.0926s0011 Cagra.0926s0046 Cagra.0926s0060 Cagra.0926s0096 Cagra.0926s0118 Cagra.10221s0017 Cagra.10304s0008 Cagra.1033s0012 Cagra.10423s0001
Cagra.1043s0003 Cagra.10445s0001 Cagra.1085s0012 Cagra.1120s0004 Cagra.1131s0008 Cagra.1150s0031 Cagra.11694s0001 Cagra.1209s0007 Cagra.1211s0004 Cagra.12215s0004 Cagra.1226s0005 Cagra.1226s0035 Cagra.1232s0017 Cagra.12385s0003 Cagra.12893s0001 Cagra.1300s0003 Cagra.13073s0001 Cagra.1310s0016 Cagra.13170s0002 Cagra.1317s0020 Cagra.1365s0057 Cagra.1365s0124 Cagra.13726s0004 Cagra.1383s0010 Cagra.1383s0012
Cagra.1383s0063 Cagra.1390s0021 Cagra.1390s0026 Cagra.1399s0002 Cagra.14044s0003 Cagra.1459s0001 Cagra.1472s0011 Cagra.14740s0001 Cagra.1508s0012 Cagra.1508s0121 Cagra.1508s0122 Cagra.1511s0003 Cagra.15158s0003 Cagra.1517s0007 Cagra.15225s0006 Cagra.1531s0001 Cagra.1562s0045 Cagra.15951s0001 Cagra.15997s0001 Cagra.1626s0050 Cagra.1642s0079 Cagra.1655s0016 Cagra.1659s0002 Cagra.1671s0200 Cagra.1671s0244
Cagra.1671s0302 Cagra.1671s0360 Cagra.1671s0367 Cagra.1671s0368 Cagra.1681s0053 Cagra.1681s0054 Cagra.1681s0055 Cagra.1695s0031 Cagra.1696s0049 Cagra.1725s0064 Cagra.1742s0045 Cagra.1744s0005 Cagra.17504s0001 Cagra.1752s0003 Cagra.17854s0001 Cagra.18132s0001 Cagra.1822s0034 Cagra.1822s0037 Cagra.1822s0045 Cagra.1822s0046 Cagra.1838s0042 Cagra.1838s0043 Cagra.1857s0001 Cagra.1884s0003 Cagra.1914s0008
Cagra.1914s0017 Cagra.1914s0023 Cagra.1917s0005 Cagra.1917s0014 Cagra.1945s0012 Cagra.1960s0013 Cagra.1981s0008 Cagra.1981s0011 Cagra.20881s0001 Cagra.20943s0007 Cagra.2108s0011 Cagra.2117s0042 Cagra.2235s0017 Cagra.2238s0003 Cagra.2238s0012 Cagra.2238s0014 Cagra.2238s0060 Cagra.2240s0027 Cagra.2240s0034 Cagra.2281s0026 Cagra.2337s0010 Cagra.2350s0036 Cagra.2350s0051 Cagra.2350s0055 Cagra.2455s0003
Cagra.2455s0007 Cagra.2471s0025 Cagra.2515s0039 Cagra.2515s0047 Cagra.2516s0015 Cagra.2564s0023 Cagra.2611s0001 Cagra.2623s0002 Cagra.2662s0011 Cagra.2692s0029 Cagra.2793s0009 Cagra.2799s0001 Cagra.2858s0002 Cagra.2858s0003 Cagra.2864s0003 Cagra.2864s0006 Cagra.2935s0006 Cagra.3055s0001 Cagra.3132s0015 Cagra.3138s0003 Cagra.3145s0008 Cagra.3166s0001 Cagra.3467s0035 Cagra.3474s0009 Cagra.3501s0149
Cagra.3514s0002 Cagra.3517s0014 Cagra.3545s0004 Cagra.3706s0059 Cagra.3756s0010 Cagra.3790s0013 Cagra.3807s0046 Cagra.3930s0006 Cagra.3957s0023 Cagra.3981s0002 Cagra.4006s0022 Cagra.4031s0046 Cagra.4082s0033 Cagra.4095s0002 Cagra.4111s0008 Cagra.4137s0016 Cagra.4240s0001 Cagra.4247s0024 Cagra.4268s0012 Cagra.4290s0012 Cagra.4297s0003 Cagra.4331s0005 Cagra.4354s0018 Cagra.4395s0015 Cagra.4395s0070
Cagra.4395s0184 Cagra.4669s0005 Cagra.4673s0003 Cagra.4739s0002 Cagra.4909s0001 Cagra.4961s0011 Cagra.5222s0008 Cagra.5224s0007 Cagra.5560s0001 Cagra.5575s0008 Cagra.5641s0029 Cagra.5641s0030 Cagra.5647s0034 Cagra.5742s0003 Cagra.5862s0012 Cagra.6296s0005 Cagra.6372s0001 Cagra.7079s0003 Cagra.7079s0004 Cagra.7094s0002 Cagra.7094s0014 Cagra.7352s0004 Cagra.7793s0004 Cagra.7865s0004 Cagra.8085s0007
Cagra.8436s0004 Cagra.8496s0001

Regulon: Cagra.0925s0056 targets
